Aminobenzoate degradation - Weissella hellenica
KEGG pathway whe00627
Organism: Weissella hellenica (Prokaryotes > Bacteria > Bacilli > Weissella)
The steps and any description are KEGG's general ones. This genome's genes are matched to them by orthology.
Class: Metabolism > Xenobiotics biodegradation and metabolism

[Reactions]
- Benzoyl phosphate => Benzoate. Benzoyl phosphate + H2O <=> Benzoate + Orthophosphate (R01421, EC 3.6.1.7). Catalysed by acylphosphatase: EFA59_08855.
- Benzamide => Benzoate. Benzamide + H2O <=> Benzoate + Ammonia (R05590, EC 3.5.1.4). Catalysed by amidase: EFA59_00370.
